Selenocysteinyl-tRNA(Sec) biosynthesis in Caballeronia terrestris

Class: Aminoacyl-tRNA biosynthesis. Proteins placed by automatic annotation (unreviewed entries).

Sub-pathway: L-seryl-tRNA(Sec) from L-serine and tRNA(Sec)
Step 1 of 1: serine--tRNA ligase (EC 6.1.1.11). Genes: serS (AWB67_01069, A0A158G2J2)
  tRNA(Sec) + L-serine + ATP = L-seryl-tRNA(Sec) + AMP + diphosphate + H(+) [RHEA:42580]
  tRNA(Ser) + L-serine + ATP = L-seryl-tRNA(Ser) + AMP + diphosphate + H(+) [RHEA:12292]

Sub-pathway: selenocysteinyl-tRNA(Sec) from L-seryl-tRNA(Sec) (bacterial route)
Step 1 of 1: L-seryl-tRNA(Sec) selenium transferase (EC 2.9.1.1). Genes: selA (AWB67_04337, A0A158JUX0)
  L-seryl-tRNA(Sec) + selenophosphate + H(+) = L-selenocysteinyl-tRNA(Sec) + phosphate [RHEA:22728]
